# Protein modification > phosphorylation > CK protein kinase superfamily > protein kinase (CKL)

Organism: Arabidopsis thaliana
Source: MapMan bin assignment (MapMan store resource 532)

Genes assigned to this bin (14):
ckl4 ckl3 ckl12 CKL6 ADK1 CKI1 ckl7 AT4G08800 CK1 CKL13 ckl8 ckl5 ckl10 CKL2

Identifier: 18.4.4.1
Parent bin: Protein modification > phosphorylation > CK protein kinase superfamily
